EMBL GEMs Actinomyces marimammalium DSM 15383: Valine, leucine and isoleucine degradation
Organism: Actinomyces marimammalium DSM 15383
3 reactions.
The model file names no subsystems; reactions are grouped by the subsystem or pathway that their identifiers have in BiGG, VMH, KEGG or MetaCyc, so a group may be only a fragment of its pathway.

- H2O + Trans-2-Methylbut-2-enoyl-CoA <-> (S)-3-Hydroxy-2-methylbutyryl-CoA in the cytosol. 2 Methylprop 2 enoyl CoA  2 Methylbut 2 enoyl CoA (EC 4.2.1.17), no gene assigned.
- NAD+ + (S)-3-Hydroxy-2-methylbutyryl-CoA <-> H+ + NADH + 2-Methyl-3-acetoacetyl-CoA in the cytosol. 3 hydroxyacyl CoA dehydrogenase  2 Methylacetoacetyl CoA (EC 1.1.1.35), no gene assigned.
- CoA + 2-Methyl-3-acetoacetyl-CoA -> Acetyl-CoA + Propanoyl-CoA in the cytosol. 2-Methylacetyl-CoA thiolase (EC 2.3.1.9), no gene assigned.